A KEGG organism pathway
Organism: Rathayibacter festucae (Prokaryotes > Bacteria > Actinomycetota > Rathayibacter)
Genes are placed on KEGG's reference pathway by orthology. The organism may not use every step.

Interactions and regulation (reference wiring, genes placed by orthology):
- Key: -> activation, -| inhibition, => induced expression, =| repressed expression, --- binding, -+- dissociation, ..> indirect effect, -/- lost interaction, ... state change.
- Orthophosphate is linked to the complex of C1I64_01405 [pstB] + pstA + pstC + C1I64_01420 [pstS] (relation type not given)
- Orthophosphoric monoester is linked to the complex of phnC + C1I64_07645 [phnE] + C1I64_07655 [phnD] (relation type not given)
- Alkanesulfonate is linked to the complex of C1I64_15765 [ssuB] + C1I64_15775 [ssuC] + C1I64_15770 [ssuA] (relation type not given)
- Hemine is linked to the complex of C1I64_12520 [hrtA] + C1I64_12525 [hrtB] (relation type not given)
- Spermidine/Putrescine is linked to the complex of C1I64_03425 [potA] + C1I64_03430 [potB] + C1I64_03435 [potC] + C1I64_03420 [potD] (relation type not given)
- Molybdate is linked to the complex of C1I64_06015 [modC] + modB + modA (relation type not given)
- L-Cystine is linked to the complex of glnQ + C1I64_00710 [tcyB] + C1I64_00705 [tcyA] (relation type not given)
- L-Glutamate is linked to the complex of C1I64_09655 [gluA] + C1I64_09640 [gluD] + C1I64_09645 [gluC] + C1I64_09650 [gluB] (relation type not given)
- Lipoprotein is linked to C1I64_06775 [lolD] (relation type not given)
- Maltose/Maltodextrin is linked to C1I64_01530 [msmX] (relation type not given)
- Betaine/Choline/L-Proline is linked to the complex of C1I64_11720 [proV] + C1I64_11715 [proW] (relation type not given)
- Betaine/Choline/L-Proline is linked to the complex of C1I64_03825 [opuA] + C1I64_03830 [opuBD]/C1I64_03835 [opuBD] + C1I64_03840 [opuC] (relation type not given)
- Galactose oligosaccharide/Cyclomaltodextrin/Maltodextrin is linked to C1I64_01530 [msmX] (relation type not given)
- L-Valine/L-Leucine/L-Isoleucine is linked to the complex of C1I64_01080 [livF] + C1I64_01085 [livG] + C1I64_01090 [livM] + C1I64_01095 [livH] + C1I64_01065 [livK] (relation type not given)
- Melibiose/Raffinose/Isomaltotriose is linked to the complex of C1I64_01530 [msmX] + C1I64_14095 [msmG] group (C1I64_14095 [msmG], C1I64_06620 [msmG], C1I64_13270 [msmG], C1I64_10950 [msmG], C1I64_11685 [msmG], C1I64_18305 [msmG], C1I64_16770 [msmG], C1I64_18990 [msmG], C1I64_17700 [msmG], C1I64_16600 [msmG], C1I64_13830 [msmG]) + C1I64_14100 [msmF] group (C1I64_14100 [msmF], C1I64_06625 [msmF], C1I64_13265 [msmF], C1I64_13835 [msmF], C1I64_11690 [msmF], C1I64_18300 [msmF], C1I64_16775 [msmF], C1I64_17695 [msmF], C1I64_10955 [msmF], C1I64_16595 [msmF]) + C1I64_14105 [msmE] group (C1I64_14105 [msmE], C1I64_06630 [msmE], C1I64_13260 [msmE], C1I64_13840 [msmE], C1I64_10960 [msmE], C1I64_11695 [msmE], C1I64_18295 [msmE], C1I64_16780 [msmE], C1I64_17690 [msmE], C1I64_19000 [msmE], C1I64_16590 [msmE]) (relation type not given)
- Lactose/L-Arabinose is linked to the complex of C1I64_18240 [lacG] + C1I64_18245 [lacF] + C1I64_18250 [lacE] (relation type not given)
- Mannitol/D-Sorbitol is linked to C1I64_01530 [msmX] (relation type not given)
- D-Methionine is linked to the complex of C1I64_18410 [metN]/C1I64_16660 [metN] + C1I64_18405 [metI]/C1I64_16655 [metI] + C1I64_18415 [metQ]/C1I64_16650 [metQ] (relation type not given)
- Sucrose/Maltose/alpha,alpha-Trehalose is linked to the complex of C1I64_11950 [aglE]/C1I64_16795 [aglE] + C1I64_01530 [msmX] + C1I64_11940 [aglG] + C1I64_11945 [aglF] (relation type not given)
- Aldotetraouronic acid is linked to the complex of C1I64_05990 [lplC]/C1I64_06605 [lplC] + C1I64_06610 [lplB]/C1I64_05985 [lplB] + C1I64_05980 [lplA]/C1I64_06600 [lplA] (relation type not given)
- Oligopeptide is linked to the complex of C1I64_03040 [oppF]/C1I64_15395 [oppF] + C1I64_15400 [oppD] + C1I64_03035 [oppC]/C1I64_15405 [oppC] + C1I64_03030 [oppB]/C1I64_15410 [oppB] + C1I64_03025 [oppA]/C1I64_15445 [oppA] (relation type not given)
- Cellobiose is linked to the complex of C1I64_01530 [msmX] + C1I64_14020 [cebG]/C1I64_17285 [cebG] + C1I64_14025 [cebF]/C1I64_17280 [cebF] + C1I64_14030 [cebE]/C1I64_05055 [cebE]/C1I64_17275 [cebE] (relation type not given)
- alpha-1,5-L-Arabinobiose/alpha-1,5-L-Arabinotriose/alpha-1,5-L-Arabinotetraose is linked to the complex of C1I64_01530 [msmX] + C1I64_06695 [araQ] + C1I64_06700 [araP] + C1I64_06705 [araN] (relation type not given)
- Chitobiose is linked to the complex of C1I64_14610 [dasC] + C1I64_14615 [dasB] + C1I64_14620 [dasA] + C1I64_01530 [msmX] (relation type not given)
- Coelichelin/Fe-enterobactin is linked to the complex of C1I64_14325 [fagD]/C1I64_15315 [fagD] + C1I64_14330 [fepD]/C1I64_15310 [fepD] + C1I64_14340 [fepC]/C1I64_15300 [fepC] + C1I64_14335 [fepG]/C1I64_15305 [fepG] (relation type not given)
- Fe(III)hydroxamate is linked to the complex of C1I64_19415 [fhuD] + C1I64_19410 [fhuB] + C1I64_19420 [fhuC] (relation type not given)
- D-Glucose/D-Mannose is linked to C1I64_01530 [msmX] (relation type not given)
- Adenosine/Inosine/Uridine is linked to the complex of C1I64_02180 [bmpA] + C1I64_02195 [nupC] + C1I64_02185 [nupA] + C1I64_02190 [nupB] (relation type not given)
- AI-2/D-Ribose/D-Xylose is linked to the complex of C1I64_06265 [rbsA]/C1I64_18435 [rbsA] + C1I64_06270 [rbsC]/C1I64_06275 [rbsC]/C1I64_18440 [rbsC] + C1I64_06260 [rbsB]/C1I64_18445 [rbsB] (relation type not given)
- D-Galactofuranose is linked to the complex of C1I64_18140 [ytfQ] + C1I64_18135 [ytfR]/C1I64_18155 [ytfR] + C1I64_18125 [ytfT]/C1I64_18130 [ytfT] (relation type not given)
- Biotin is linked to C1I64_08020 [bioY] (relation type not given)
- D-Fructose is linked to the complex of C1I64_14140 [frcA] + C1I64_14135 [frcC] + C1I64_14130 [frcB] (relation type not given)
- D-Rhamnose is linked to the complex of C1I64_13420 [rhaT] + C1I64_13430 [rhaQ] + C1I64_13425 [rhaP] + rhaS (relation type not given)
- Erythritol is linked to the complex of C1I64_17100 [eryE] + C1I64_17095 [eryF] + C1I64_17090 [eryG] (relation type not given)
- Biotin is linked to the complex of C1I64_05200 [ecfT]/C1I64_16485 [ecfT] + C1I64_08020 [bioY] (relation type not given)

Genes:
- C1I64_15770: aliphatic sulfonates ABC transporter substrate-binding protein [K15553]
- C1I64_15775: nitrate ABC transporter permease [K15554]
- C1I64_15765: ABC transporter [K15555; EC 7.6.2.14]
- modA (C1I64_06030): molybdate ABC transporter substrate-binding protein [K02020]
- modB (C1I64_06020): molybdate ABC transporter permease subunit [K02018]
- C1I64_06015: molybdenum ABC transporter ATP-binding protein [K02017; EC 7.3.2.5]
- C1I64_03420: polyamine ABC transporter substrate-binding protein [K11069]
- C1I64_03435: ABC transporter permease [K11070]
- C1I64_03430: ABC transporter permease [K11071]
- C1I64_03425: spermidine/putrescine ABC transporter ATP-binding protein [K11072; EC 7.6.2.11]
- C1I64_11715: glycine/betaine ABC transporter permease [K02001]
- C1I64_11720: glycine betaine ABC transporter ATP-binding protein [K02000; EC 7.6.2.9]
- C1I64_03840: glycine/betaine ABC transporter [K05845]
- C1I64_03830: ABC transporter permease [K05846]
- C1I64_03835: ABC transporter permease [K05846]
- C1I64_03825: ABC transporter ATP-binding protein [K05847; EC 7.6.2.9]
- C1I64_01530: sugar ABC transporter ATP-binding protein [K10112; EC 7.5.2.-]
- C1I64_14105: hypothetical protein [K10117]
- C1I64_06630: sugar-binding protein [K10117]
- C1I64_13260: ABC transporter substrate-binding protein [K10117]
- C1I64_13840: sugar ABC transporter substrate-binding protein [K10117]
- C1I64_10960: carbohydrate-binding protein [K10117]
- C1I64_11695: sugar ABC transporter substrate-binding protein [K10117]
- C1I64_18295: ABC transporter substrate-binding protein [K10117]
- C1I64_16780: sugar-binding protein [K10117]
- C1I64_17690: sugar ABC transporter substrate-binding protein [K10117]
- C1I64_19000: hypothetical protein [K10117]
- C1I64_16590: sugar ABC transporter substrate-binding protein [K10117]
- C1I64_14100: sugar ABC transporter permease [K10118]
- C1I64_06625: sugar ABC transporter permease [K10118]
- C1I64_13265: ABC transporter [K10118]
- C1I64_13835: sugar ABC transporter permease [K10118]
- C1I64_11690: sugar ABC transporter permease [K10118]
- C1I64_18300: sugar ABC transporter permease [K10118]
- C1I64_16775: ABC transporter permease [K10118]
- C1I64_17695: sugar ABC transporter permease [K10118]
- C1I64_10955: sugar ABC transporter permease [K10118]
- C1I64_16595: ABC transporter permease [K10118]
- C1I64_14095: carbohydrate ABC transporter permease [K10119]
- C1I64_06620: sugar ABC transporter permease [K10119]
- C1I64_13270: ABC transporter [K10119]
- C1I64_10950: ABC transporter permease [K10119]
- C1I64_11685: ABC transporter permease [K10119]
- C1I64_18305: ABC transporter permease [K10119]
- C1I64_16770: sugar ABC transporter permease [K10119]
- C1I64_18990: carbohydrate ABC transporter permease [K10119]
- C1I64_17700: thiamine ABC transporter ATP-binding protein [K10119]
- C1I64_16600: sugar ABC transporter permease [K10119]
- C1I64_13830: ABC transporter permease [K10119]
- C1I64_18250: ABC transporter substrate-binding protein [K10188]
- C1I64_18245: lactose ABC transporter permease [K10189]
- C1I64_18240: lactose ABC transporter permease [K10190]
- C1I64_11950: sugar ABC transporter substrate-binding protein [K10232]
- C1I64_16795: sugar ABC transporter substrate-binding protein [K10232]
- C1I64_11945: sugar ABC transporter permease [K10233]
- C1I64_11940: sugar ABC transporter permease [K10234]
- C1I64_05980: ABC transporter substrate-binding protein [K17318]
- C1I64_06600: ABC transporter substrate-binding protein [K17318]
- C1I64_06610: sugar ABC transporter permease [K17319]
- C1I64_05985: sugar ABC transporter permease [K17319]
- C1I64_05990: sugar ABC transporter permease [K17320]
- C1I64_06605: sugar ABC transporter permease [K17320]
- C1I64_14030: ABC transporter substrate-binding protein [K10240]
- C1I64_05055: ABC transporter substrate-binding protein [K10240]
- C1I64_17275: sugar-binding protein [K10240]
- C1I64_14025: ABC transporter permease [K10241]
- C1I64_17280: ABC transporter permease [K10241]
- C1I64_14020: sugar ABC transporter permease [K10242]
- C1I64_17285: sugar ABC transporter permease [K10242]
- C1I64_14620: ABC transporter substrate-binding protein [K17329]
- C1I64_14615: sugar ABC transporter permease [K17330]
- C1I64_14610: sugar ABC transporter permease [K17331]
- C1I64_06705: sugar ABC transporter substrate-binding protein [K17234]
- C1I64_06700: sugar ABC transporter permease [K17235]
- C1I64_06695: carbohydrate ABC transporter permease [K17236]
- C1I64_11745: sugar ABC transporter substrate-binding protein [K10546]
- C1I64_16120: ABC transporter substrate-binding protein [K10546]
- C1I64_11755: sugar ABC transporter permease [K10547]
- C1I64_16130: sugar ABC transporter permease [K10547]
- C1I64_11750: ABC transporter ATP-binding protein [K10548; EC 7.5.2.-]
- C1I64_16125: ABC transporter ATP-binding protein [K10548; EC 7.5.2.-]
- C1I64_02180: BMP family ABC transporter substrate-binding protein [K07335]
- C1I64_02190: ABC transporter permease [K23535]
- C1I64_02195: ABC transporter permease [K23536]
- C1I64_02185: heme ABC transporter ATP-binding protein [K23537]
- C1I64_06260: sugar ABC transporter substrate-binding protein [K10439]
- C1I64_18445: sugar ABC transporter substrate-binding protein [K10439]
- C1I64_06270: ABC transporter permease [K10440]
- C1I64_06275: branched-chain amino acid ABC transporter permease [K10440]
- C1I64_18440: sugar ABC transporter permease [K10440]
- C1I64_06265: hypothetical protein [K10441; EC 7.5.2.7]
- C1I64_18435: sugar ABC transporter ATP-binding protein [K10441; EC 7.5.2.7]
- C1I64_18140: sugar ABC transporter substrate-binding protein [K23508]
- C1I64_18125: sugar ABC transporter permease [K23509]
- C1I64_18130: sugar ABC transporter permease [K23509]
- C1I64_18135: sugar ABC transporter ATP-binding protein [K10820; EC 7.5.2.9]
- C1I64_18155: sugar ABC transporter ATP-binding protein [K10820; EC 7.5.2.9]
- C1I64_14130: sugar ABC transporter [K10552]
- C1I64_14135: ABC transporter permease [K10553]
- C1I64_14140: sugar ABC transporter ATP-binding protein [K10554]
- rhaS (C1I64_13435): rhamnose ABC transporter substrate-binding protein [K10559]
- C1I64_13425: ATPase [K10560]
- C1I64_13430: ATPase [K10561]
- C1I64_13420: D-xylose ABC transporter ATP-binding protein [K10562; EC 7.5.2.-]
- C1I64_17090: D-ribose ABC transporter substrate-binding protein [K17202]
- C1I64_17095: sugar ABC transporter permease [K17203]
- C1I64_17100: sugar ABC transporter ATP-binding protein [K17204]
- C1I64_01420: phosphate ABC transporter substrate-binding protein PstS [K02040]
- pstC (C1I64_01415): phosphate ABC transporter permease subunit PstC [K02037]
- pstA (C1I64_01410): phosphate ABC transporter permease PtsA [K02038]
- C1I64_01405: phosphate ABC transporter ATP-binding protein [K02036; EC 7.3.2.1]
- C1I64_07655: phosphate/phosphite/phosphonate ABC transporter substrate-binding protein [K02044]
- C1I64_07645: phosphate starvation-inducible protein PhoH [K02042]
- phnC (C1I64_07650): phosphonate ABC transporter ATP-binding protein [K02041; EC 7.3.2.2]
- C1I64_09650: ABC transporter substrate-binding protein [K10005]
- C1I64_09645: amino acid ABC transporter permease [K10006]
- C1I64_09640: amino acid ABC transporter permease [K10007]
- C1I64_09655: glutamate ABC transporter ATP-binding protein [K10008; EC 7.4.2.1]
- C1I64_00705: polar amino acid ABC transporter substrate-binding protein [K02424]
- C1I64_00710: amino acid ABC transporter permease [K10009]
- glnQ (C1I64_00715): glutamine ABC transporter ATP-binding protein [K10010; EC 7.4.2.1]
- C1I64_01065: branched-chain amino acid ABC transporter substrate-binding protein [K01999]
- C1I64_01095: branched-chain amino acid ABC transporter permease [K01997]
- C1I64_01090: branched-chain amino acid ABC transporter permease [K01998]
- C1I64_01085: ABC transporter ATP-binding protein [K01995]
- C1I64_01080: ABC transporter ATP-binding protein [K01996]
- C1I64_18415: methionine ABC transporter substrate-binding protein [K02073]
- C1I64_16650: metal ABC transporter substrate-binding protein [K02073]
- C1I64_18405: ABC transporter permease [K02072]
- C1I64_16655: ABC transporter permease [K02072]
- C1I64_18410: methionine ABC transporter ATP-binding protein [K02071]
- C1I64_16660: methionine ABC transporter ATP-binding protein [K02071]
- C1I64_03025: ABC transporter substrate-binding protein [K15580]
- C1I64_15445: peptide ABC transporter substrate-binding protein [K15580]
- C1I64_03030: ABC transporter permease [K15581]
- C1I64_15410: peptide ABC transporter permease [K15581]
- C1I64_03035: peptide ABC transporter permease [K15582]
- C1I64_15405: peptide ABC transporter permease [K15582]
- C1I64_15400: peptide ABC transporter ATP-binding protein [K15583]
- C1I64_03040: ABC transporter ATP-binding protein [K10823]
- C1I64_15395: peptide ABC transporter ATP-binding protein [K10823]
- C1I64_14325: ABC transporter substrate-binding protein [K25286]
- C1I64_15315: ABC transporter substrate-binding protein [K25286]
- C1I64_14330: iron ABC transporter permease [K23186]
- C1I64_15310: iron ABC transporter permease [K23186]
- C1I64_14335: ABC transporter permease [K23187]
- C1I64_15305: ABC transporter permease [K23187]
- C1I64_14340: cobalamin/Fe(3+)-siderophore ABC transporter ATP-binding protein [K23188; EC 7.2.2.17, 7.2.2.-]
- C1I64_15300: cobalamin/Fe(3+)-siderophore ABC transporter ATP-binding protein [K23188; EC 7.2.2.17, 7.2.2.-]
- C1I64_19415: Fe3+-hydroxamate ABC transporter [K23227]
- C1I64_19410: ABC transporter permease [K23228]
- C1I64_19420: iron ABC transporter [K10829; EC 7.2.2.16]
- C1I64_08020: biotin transporter BioY [K03523]
- C1I64_05200: ABC transporter [K16785]
- C1I64_16485: hypothetical protein [K16785]
- C1I64_12525: ABC transporter substrate-binding protein [K09813]
- C1I64_12520: ABC transporter ATP-binding protein [K09814; EC 7.6.2.-]
- C1I64_06775: ABC transporter [K09810; EC 7.6.2.-]
- C1I64_10460: cell division protein FtsX [K09811]
- ftsE (C1I64_10465): cell division ATP-binding protein FtsE [K09812]
- C1I64_15665: multidrug ABC transporter ATP-binding protein [K18887]
- C1I64_15660: multidrug ABC transporter ATP-binding protein [K18888]
- cydC (C1I64_03870): thiol reductant ABC exporter subunit CydC [K16012]
- cydD (C1I64_03865): thiol reductant ABC exporter subunit CydD [K16013]

The pathway described above: ABC transporters - Rathayibacter festucae
KEGG pathway rfs02010
Class: Environmental Information Processing > Membrane transport

The ATP-binding cassette (ABC) transporters form one of the largest known protein families, and are widespread in bacteria, archaea, and eukaryotes. They couple ATP hydrolysis to active transport of a wide variety of substrates such as ions, sugars, lipids, sterols, peptides, proteins, and drugs. The structure of a prokaryotic ABC transporter usually consists of three components; typically two integral membrane proteins each having six transmembrane segments, two peripheral proteins that bind and hydrolyze ATP, and a periplasmic (or lipoprotein) substrate-binding protein. Many of the genes for the three components form operons as in fact observed in many bacterial and archaeal genomes. On the other hand, in a typical eukaryotic ABC transporter, the membrane spanning protein and the ATP-binding protein are fused, forming a multi-domain protein with the membrane-spanning domain (MSD) and the nucleotide-binding domain (NBD).
